# RNA degradation - Leptospira biflexa serovar Patoc Patoc 1 (Paris)
KEGG pathway lbi03018
Organism: Leptospira biflexa serovar Patoc Patoc 1 (Paris) (Prokaryotes > Bacteria > Spirochaetota > Leptospira)
Genes are placed on KEGG's reference pathway by orthology. The organism may not use every step.
Class: Genetic Information Processing > Folding, sorting and degradation

Genes:
  nudH (LEPBI_I3326): (Di)nucleoside polyphosphate hydrolase, Nudix hydrolase family (Invasion protein A) [K08311; EC 3.6.1.-]
  LEPBI_I2136: ATP-dependent RNA helicase [K03732; EC 5.6.2.7]
  eno (LEPBI_I1704): Enolase (2-phosphoglycerate dehydratase; 2-phospho-D-glycerate hydro-lyase) [K01689; EC 4.2.1.11]
  pnp (LEPBI_I1529): Polyribonucleotide nucleotidyltransferase (Polynucleotide phosphorylase; PNPase) [K00962; EC 2.7.7.8]
  rhlE (LEPBI_I2827): ATP-dependent RNA helicase RhlE [K11927; EC 5.6.2.7]
  rnr (LEPBI_I0020): Ribonuclease R [K12573; EC 3.1.13.1]
  deaD (LEPBI_II0208): ATP-dependent RNA helicase, DEAD-box family (DeaD) [K05592; EC 5.6.2.7]
  recQ1 (LEPBI_I0309): ATP-dependent DNA helicase RecQ [K03654; EC 5.6.2.4]
  recQ2 (LEPBI_I2503): ATP-dependent DNA helicase RecQ [K03654; EC 5.6.2.4]
  rho (LEPBI_I1032): Transcription termination factor Rho [K03628]
  LEPBI_II0179: Diphosphate--fructose-6-phosphate 1-phosphotransferase [K00850; EC 2.7.1.11]
  dnaK (LEPBI_I3379): Chaperone protein DnaK (Heat shock protein 70; HSP70) [K04043]
  groEL (LEPBI_I2344): GroEL protein, Hsp60 family [K04077; EC 5.6.1.7]
  hfq (LEPBI_I0479): RNA-binding protein Hfq [K03666]
  ppk (LEPBI_I0579): Polyphosphate kinase (Polyphosphoric acid kinase; ATP-polyphosphate phosphotransferase) [K00937; EC 2.7.4.1]
  pcnB (LEPBI_I1386): Poly(A) polymerase (PAP; Plasmid copy number protein) [K00970; EC 2.7.7.19]
